Carbapenem biosynthesis - Parabacteroides sp. CT06
KEGG pathway parc00332
Organism: Parabacteroides sp. CT06 (Prokaryotes > Bacteria > Bacteroidota > Parabacteroides)
Derived from the reference map by orthology, which does not show that the pathway is active here.
Class: Metabolism > Biosynthesis of other secondary metabolites

Carbapenems are broad-spectrum beta-lactam antibiotics, which are often considered as the antibiotics of last resort. A naturally occurring carbapenem, thienamycin, was first discovered in Streptomyces cattleya. This diagram shows how a simple carbapenem, carbapenem-3-carboxylate, is synthesized from malonyl-CoA and pyrroline-5-carboxylate. For structurally complex carbapenems, such as thienamycin, olivanic acid, epi-thienamycin and carbapenems of the OA-6129 group, uncertainty remains about the mechanism and timing for the inversion of the C-5 carbapenam bridgehead, the desaturation of the C-2/C-3 bond and the attachment of the C-2 and C-6 side chains.

[Reactions]
  L-Glutamate => L-Glutamyl 5-phosphate. ATP + L-Glutamate <=> ADP + L-Glutamyl 5-phosphate (R00239, EC 2.7.2.11). Catalysed by glutamate 5-kinase: proB (CI960_17465).
  L-Glutamyl 5-phosphate => L-Glutamate 5-semialdehyde. L-Glutamate 5-semialdehyde + Orthophosphate + NADP+ <=> L-Glutamyl 5-phosphate + NADPH + H+ (R03313, EC 1.2.1.41). Catalysed by glutamate-5-semialdehyde dehydrogenase: CI960_17470.

[Compounds on the reference map, across all species]
CoA; L-Glutamate; Malonyl-CoA; L-Proline; Pantetheine; Pantetheine 4'-phosphate; L-Glutamate 5-semialdehyde; L-Glutamyl 5-phosphate; (S)-1-Pyrroline-5-carboxylate; Thienamycin; (5R)-Carbapen-2-em-3-carboxylate; Epithienamycin E; (2S,5S)-trans-Carboxymethylproline; (3S,5S)-Carbapenam-3-carboxylic acid; 8-Dehydroxythienamycin; Northienamycin; PS-5; OA-6129 B1; OA-6129 B2; N-Acetylthienamycin; Epithienamycin F; OA-6129 A; OA-6129 C; MM 4550; Deacetylepithienamycin F; C20818; C20819; 2,3-Dihydrothienamycin; C20821; C20822; C20823; (2R,3R,5R)-2-(S-Pantetheinyl)-carbapenam-3-carboxylate; (2R,3R,5S,6R)-6-(Methyl)-2-(S-pantetheinyl)-carbapenam-3-carboxylate; (2R,3R,5S,6R)-6-(Ethyl)-2-(S-pantetheinyl)-carbapenam-3-carboxylate; C23073

[Related pathways]
  Arginine and proline metabolism
